# Citrate cycle (TCA cycle) - Lactobacillus paragasseri
KEGG pathway lpw00020
Organism: Lactobacillus paragasseri (Prokaryotes > Bacteria > Bacilli > Lactobacillus)
Derived from the reference map by orthology, which does not show that the pathway is active here.
Class: Metabolism > Carbohydrate metabolism

The citrate cycle (TCA cycle, Krebs cycle) is an important aerobic pathway for the final steps of the oxidation of carbohydrates and fatty acids. The cycle starts with acetyl-CoA, the activated form of acetate, derived from glycolysis and pyruvate oxidation for carbohydrates and from beta oxidation of fatty acids. The two-carbon acetyl group in acetyl-CoA is transferred to the four-carbon compound of oxaloacetate to form the six-carbon compound of citrate. In a series of reactions two carbons in citrate are oxidized to CO2 and the reaction pathway supplies NADH for use in the oxidative phosphorylation and other metabolic processes. The pathway also supplies important precursor metabolites including 2-oxoglutarate. At the end of the cycle the remaining four-carbon part is transformed back to oxaloacetate. According to the genome sequence data, many organisms seem to lack genes for the full cycle, but contain genes for specific segments.

[Reactions]
- Fumarate <=> (S)-Malate. (S)-Malate <=> Fumarate + H2O (R01082, EC 4.2.1.2). Catalysed by fumarate hydratase, class II: fumC (LpgJCM5343_08010).
- Oxaloacetate => Phosphoenolpyruvate. ATP + Oxaloacetate <=> ADP + Phosphoenolpyruvate + CO2 (R00341, EC 4.1.1.49). Catalysed by phosphoenolpyruvate carboxykinase (ATP): pckA (LpgJCM5343_01540).

[Compounds on the reference map, across all species]
Pyruvate; Acetyl-CoA; 2-Oxoglutarate; Oxaloacetate; Succinate; Thiamin diphosphate; Phosphoenolpyruvate; Succinyl-CoA; Fumarate; (S)-Malate; Citrate; Isocitrate; cis-Aconitate; 2-(alpha-Hydroxyethyl)thiamine diphosphate; Oxalosuccinate; 3-Carboxy-1-hydroxypropyl-ThPP; Enzyme N6-(lipoyl)lysine; Enzyme N6-(dihydrolipoyl)lysine; [Dihydrolipoyllysine-residue succinyltransferase] S-succinyldihydrolipoyllysine; [Dihydrolipoyllysine-residue acetyltransferase] S-acetyldihydrolipoyllysine

[Related pathways]
- Glycolysis / Gluconeogenesis; Fatty acid biosynthesis; Fatty acid degradation; Oxidative phosphorylation; Arginine biosynthesis; Alanine, aspartate and glutamate metabolism; Valine, leucine and isoleucine degradation; Tyrosine metabolism; D-Amino acid metabolism; Glyoxylate and dicarboxylate metabolism
